Organism: Botrytis tulipae. Proteins placed by automatic annotation (unreviewed entries).

Sub-pathway: D-glyceraldehyde 3-phosphate and glycerone phosphate from D-glucose
Step 1 of 4: hexokinase (EC 2.7.1.1). Genes: BTUL_0031g00530 (A0A4Z1F500)
  a D-hexose + ATP = a D-hexose 6-phosphate + ADP + H(+) [RHEA:22740]
  D-fructose + ATP = D-fructose 6-phosphate + ADP + H(+) [RHEA:16125]
Step 2 of 4: glucose-6-phosphate isomerase (EC 5.3.1.9). Genes: pgi (BTUL_0507g00020, A0A4Z1EBS7)
  alpha-D-glucose 6-phosphate = beta-D-fructose 6-phosphate [RHEA:11816]
Step 3 of 4: 6-phosphofructokinase (EC 2.7.1.11). Genes: BTUL_0052g00080 (A0A4Z1EZ18)
  beta-D-fructose 6-phosphate + ATP = beta-D-fructose 1,6-bisphosphate + ADP + H(+) [RHEA:16109]
Step 4 of 4: fructose-bisphosphate aldolase (EC 4.1.2.13). Genes: BTUL_0067g00440 (A0A4Z1EWU2), BTUL_0004g00260 (A0A4Z1F6Q5)
  beta-D-fructose 1,6-bisphosphate = D-glyceraldehyde 3-phosphate + dihydroxyacetone phosphate [RHEA:14729]

Sub-pathway: D-glyceraldehyde 3-phosphate from glycerone phosphate
Step 1 of 1: triose-phosphate isomerase (EC 5.3.1.1). Genes: BTUL_0249g00110 (A0A4Z1E8K8)
  D-glyceraldehyde 3-phosphate = dihydroxyacetone phosphate [RHEA:18585]

Sub-pathway: pyruvate from D-glyceraldehyde 3-phosphate
Step 1 of 5: glyceraldehyde-3-phosphate dehydrogenase (NAD(P)(+)) (phosphorylating) (EC 1.2.1.59). Genes: BTUL_0126g00350 (A0A4Z1ENE3)
  D-glyceraldehyde 3-phosphate + phosphate + NADP(+) = (2R)-3-phospho-glyceroyl phosphate + NADPH + H(+) [RHEA:10296]
Step 1 of 5: glyceraldehyde-3-phosphate dehydrogenase (phosphorylating) (EC 1.2.1.12); glyceraldehyde-3-phosphate dehydrogenase (NAD(P)(+)) (phosphorylating) (EC 1.2.1.59). Genes: BTUL_0006g00210 (A0A4Z1F6A5)
  D-glyceraldehyde 3-phosphate + phosphate + NAD(+) = (2R)-3-phospho-glyceroyl phosphate + NADH + H(+) [RHEA:10300]
Step 3 of 5: phosphoglycerate mutase (2,3-diphosphoglycerate-dependent) (EC 5.4.2.11); phosphoglycerate mutase (2,3-diphosphoglycerate-independent) (EC 5.4.2.12). Genes: BTUL_0008g00850 (A0A4Z1F4T8)
  (2R)-2-phosphoglycerate = (2R)-3-phosphoglycerate [RHEA:15901]
Step 4 of 5: phosphopyruvate hydratase (EC 4.2.1.11). Genes: BTUL_0115g00210 (A0A4Z1EK24)
  (2R)-2-phosphoglycerate = phosphoenolpyruvate + H2O [RHEA:10164]
Step 5 of 5: pyruvate kinase (EC 2.7.1.40). Genes: BTUL_0167g00160 (A0A4Z1EK06)
  pyruvate + ATP = phosphoenolpyruvate + ADP + H(+) [RHEA:18157]

Not placed at a step:
Other members. Genes: g3pdh (Q5NJ50), BTUL_0167g00040 (A0A4Z1EAU3), BTUL_0107g00390 (A0A4Z1EGG0), BTUL_0016g00620 (A0A4Z1F200)

Pathway: glycolysis (carbohydrate degradation) in Botrytis tulipae.
